Fatty acid biosynthesis in Vibrio mytili

Class: Lipid metabolism. Proteins placed by automatic annotation (unreviewed entries).

Member: enoyl-[acyl-carrier-protein] reductase (NADH) (EC 1.3.1.9); trans-2-enoyl-CoA reductase (NAD(+)) (EC 1.3.1.44). Genes: fabV (SU60_10635, A0A0C3DHQ7), fabV (SU60_05395, A0A0C3IC83)
  a 2,3-saturated acyl-[ACP] + NAD(+) = a (2E)-enoyl-[ACP] + NADH + H(+) [RHEA:10240]
  a 2,3-saturated acyl-CoA + NAD(+) = a (2E)-enoyl-CoA + NADH + H(+) [RHEA:18177]
Member: beta-ketoacyl-[acyl-carrier-protein] synthase III (EC 2.3.1.180). Genes: fabH (SU60_16000, A0A0C3HPC5), fabH (SU60_04255, A0A0C3ICC9)
  malonyl-[ACP] + acetyl-CoA + H(+) = 3-oxobutanoyl-[ACP] + CO2 + CoA [RHEA:12080]
Member: 3-hydroxyacyl-[acyl-carrier-protein] dehydratase (EC 4.2.1.59); trans-2-decenoyl-[acyl-carrier-protein] isomerase (EC 5.3.3.14). Genes: fabA (SU60_03295, A0A0C3ICU7)
  a (3R)-hydroxyacyl-[ACP] = a (2E)-enoyl-[ACP] + H2O [RHEA:13097]
  (3R)-hydroxydecanoyl-[ACP] = (2E)-decenoyl-[ACP] + H2O [RHEA:41860]
  (2E)-decenoyl-[ACP] = (3Z)-decenoyl-[ACP] [RHEA:23568]
Member: 3-oxoacyl-[acyl-carrier-protein] reductase (EC 1.1.1.100). Genes: fabG (SU60_15990, A0A0C3E6K4)
  a (3R)-hydroxyacyl-[ACP] + NADP(+) = a 3-oxoacyl-[ACP] + NADPH + H(+) [RHEA:17397]
Member: beta-ketoacyl-[acyl-carrier-protein] synthase I (EC 2.3.1.41). Genes: SU60_11900 (A0A0C3DHA7)
  a fatty acyl-[ACP] + malonyl-[ACP] + H(+) = a 3-oxoacyl-[ACP] + holo-[ACP] + CO2 [RHEA:22836]
  (3Z)-decenoyl-[ACP] + malonyl-[ACP] + H(+) = 3-oxo-(5Z)-dodecenoyl-[ACP] + holo-[ACP] + CO2 [RHEA:54940]
Member: beta-ketoacyl-[acyl-carrier-protein] synthase I (EC 2.3.1.41); beta-ketoacyl-[acyl-carrier-protein] synthase II (EC 2.3.1.179). Genes: SU60_15980 (A0A0C3DF40)
  a fatty acyl-[ACP] + malonyl-[ACP] + H(+) = a 3-oxoacyl-[ACP] + holo-[ACP] + CO2 [RHEA:22836]
  (9Z)-hexadecenoyl-[ACP] + malonyl-[ACP] + H(+) = 3-oxo-(11Z)-octadecenoyl-[ACP] + holo-[ACP] + CO2 [RHEA:55040]
Other members. Genes: acpP (SU60_02705, A0A0C3HVG4), acpP (SU60_15985, A0A0C3I4N2), SU60_07315 (A0A0C3IAP2), SU60_02770 (A0A0C3IB59), SU60_02755 (A0A0C3ID19)
